EMBL GEMs Jeotgalibacillus malaysiensis D5: Sulfur metabolism
Organism: Jeotgalibacillus malaysiensis D5
5 reactions and 2 genes.
The model file names no subsystems; reactions are grouped by the subsystem or pathway that their identifiers have in BiGG, VMH, KEGG or MetaCyc, so a group may be only a fragment of its pathway.

- Adenosine 5'-phosphosulfate + Reduced thioredoxin => AMP + 2 H+ + Sulfite + Oxidized thioredoxin in the cytosol. Adenosine 5'-phosphosulfate reductase; (EC 1.8.4.10), encoded by WP_039810441.1.
- 2 Reduced glutathione + Thiosulfate <=> Oxidized glutathione + Hydrogen sulfide + Sulfite in the cytosol. Thiosulfate Reductase (EC 2.8.1.3), no gene assigned.
- Reduced FMN + O2 + Taurine => Aminoacetaldehyde + FMN + H+ + H2O + Sulfite in the cytosol. FMNH2 dependent monooxygenase, no gene assigned.
- Aminoacetaldehyde + H2O + NAD+ => Glycine + 2 H+ + NADH in the cytosol. Aminoacetaldehyde oxidation, encoded by WP_039809031.1.
- 3 H2O + 3 NADP+ + Methanethiol <=> 4 H+ + Methanesulfonate + 3 NADPH in the cytosol. Metanesulfonate reductase  NADPH2 (EC 1.8.2.2), no gene assigned.

Genes: WP_039809031.1, WP_039810441.1